Biotin biosynthesis in Leptolyngbya boryana IAM M-101

Genome GCF_002142475.1 (Cyanobacteriota); 7 of 8 orthologous groups present.

- UbiE, Ubiquinone/menaquinone biosynthesis C-methylase UbiE/MenG (COG2226): LBWT_RS04685 (WP_017290444.1, 304 aa), LBWT_RS05220 (WP_017290335.1, 315 aa), LBWT_RS05550 (WP_317135192.1, 217 aa), LBWT_RS07025 (WP_026148864.1, 209 aa), LBWT_RS07115 (WP_017289950.1, 256 aa), LBWT_RS07180 (WP_017289936.1, 189 aa), LBWT_RS07320 (WP_017289907.1, 205 aa), LBWT_RS09640 (WP_017289413.1, 208 aa), LBWT_RS11725 (WP_017288993.1, 357 aa), LBWT_RS12070 (WP_017288925.1, 234 aa), LBWT_RS12390 (WP_017288860.1, 230 aa), LBWT_RS12650 (WP_017288808.1, 331 aa), LBWT_RS14880 (WP_017288370.1, 309 aa), LBWT_RS16955 (WP_017287944.1, 284 aa), LBWT_RS17990 (WP_017287733.1, 394 aa), LBWT_RS20735 (WP_017287164.1, 371 aa), LBWT_RS21045 (WP_017287100.1, 261 aa), LBWT_RS21110 (WP_017287085.1, 279 aa), LBWT_RS24055 (WP_017286364.1, 328 aa), LBWT_RS24305 (WP_017286309.1, 225 aa), LBWT_RS25920 (WP_017285979.1, 266 aa), LBWT_RS26025 (WP_017285959.1, 337 aa), LBWT_RS27400 (WP_017285679.1, 273 aa), LBWT_RS30120 (WP_017291836.1, 273 aa), LBWT_RS32870 (WP_017291699.1, 1828 aa)
- CypX, Cytochrome P450 (COG2124; EC 1.14.14.46): LBWT_RS07810 (WP_026148834.1, 447 aa), LBWT_RS13030 (WP_017288729.1, 436 aa), LBWT_RS23200 (WP_036045386.1, 458 aa), LBWT_RS27020 (WP_017285754.1, 458 aa), LBWT_RS30385 (WP_017291891.1, 443 aa)
  a C2-C8-saturated long-chain fatty acyl-[ACP] + 2 reduced [flavodoxin] + 3 O2 = 6-carboxyhexanoyl-[ACP] + a fatty aldehyde + 2 oxidized [flavodoxin] + 3 H2O + 3 H(+)
- BioF, 7-keto-8-aminopelargonate synthetase (COG0156; EC 2.3.1.47): LBWT_RS08495 (WP_017289660.1, 387 aa), LBWT_RS20615 (WP_017287192.1, 428 aa)
  6-carboxyhexanoyl-[ACP] + L-alanine + H(+) = (8S)-8-amino-7-oxononanoate + holo-[ACP] + CO2
- BioA, Adenosylmethionine-8-amino-7-oxononanoate aminotransferase (COG0161; EC 2.6.1.62): LBWT_RS07900 (WP_017289788.1, 425 aa), LBWT_RS23810 (WP_017286415.1, 439 aa)
  (8S)-8-amino-7-oxononanoate + S-adenosyl-L-methionine = S-adenosyl-4-methylsulfanyl-2-oxobutanoate + (7R,8S)-7,8-diammoniononanoate
- BioD, Dethiobiotin synthetase (COG0132; EC 6.3.3.3): LBWT_RS20810 (WP_017287149.1, 228 aa)
  (7R,8S)-7,8-diammoniononanoate + CO2 + ATP = (4R,5S)-dethiobiotin + ADP + phosphate + 3 H(+)
- BioB, Biotin synthase (COG0502; EC 2.8.1.6): LBWT_RS07865 (WP_017289795.1, 316 aa)
  (4R,5S)-dethiobiotin + (sulfur carrier)-SH + 2 reduced [2Fe-2S]-[ferredoxin] + 2 S-adenosyl-L-methionine = (sulfur carrier)-H + biotin + 2 5'-deoxyadenosine + 2 L-methionine + 2 oxidized [2Fe-2S]-[ferredoxin]
- BirA2, Biotin-protein ligase (COG0340; EC 6.3.4.15): LBWT_RS06890 (WP_017289995.1, 240 aa)
  biotin + L-lysyl-[protein] + ATP = N(6)-biotinyl-L-lysyl-[protein] + AMP + diphosphate + H(+)
Not found in this genome: BioW (COG1424)
